Organism: Halarcobacter ebronensis. Proteins placed by automatic annotation (unreviewed entries).

Sub-pathway: isopentenyl diphosphate from 1-deoxy-D-xylulose 5-phosphate
Step 1 of 6: 1-deoxy-D-xylulose-5-phosphate reductoisomerase (EC 1.1.1.267). Genes: dxr (CRV07_02135, A0A4Q1AVC8)
  2-C-methyl-D-erythritol 4-phosphate + NADP(+) = 1-deoxy-D-xylulose 5-phosphate + NADPH + H(+) [RHEA:13717]
Step 3 of 6: 4-(cytidine 5'-diphospho)-2-C-methyl-D-erythritol kinase (EC 2.7.1.148). Genes: ispE (CRV07_05915, A0A4Q1ALJ6)
  4-CDP-2-C-methyl-D-erythritol + ATP = 4-CDP-2-C-methyl-D-erythritol 2-phosphate + ADP + H(+) [RHEA:18437]
Step 4 of 6: 2-C-methyl-D-erythritol 2,4-cyclodiphosphate synthase (EC 4.6.1.12); 2-C-methyl-D-erythritol 4-phosphate cytidylyltransferase (EC 2.7.7.60). Genes: ispDF (CRV07_01820, A0A4Q1ASB7)
  4-CDP-2-C-methyl-D-erythritol 2-phosphate = 2-C-methyl-D-erythritol 2,4-cyclic diphosphate + CMP [RHEA:23864]
  2-C-methyl-D-erythritol 4-phosphate + CTP + H(+) = 4-CDP-2-C-methyl-D-erythritol + diphosphate [RHEA:13429]
Step 5 of 6: (E)-4-hydroxy-3-methylbut-2-enyl-diphosphate synthase (flavodoxin) (EC 1.17.7.3). Genes: ispG (CRV07_14565, A0A4Q1AEH2)
  (2E)-4-hydroxy-3-methylbut-2-enyl diphosphate + oxidized [flavodoxin] + H2O + 2 H(+) = 2-C-methyl-D-erythritol 2,4-cyclic diphosphate + reduced [flavodoxin] [RHEA:43604]
Step 6 of 6: 4-hydroxy-3-methylbut-2-enyl diphosphate reductase (EC 1.17.7.4). Genes: ispH (CRV07_06075, A0A4Q1AVN9)
  dimethylallyl diphosphate + 2 oxidized [2Fe-2S]-[ferredoxin] + H2O = (2E)-4-hydroxy-3-methylbut-2-enyl diphosphate + 2 reduced [2Fe-2S]-[ferredoxin] + 2 H(+) [RHEA:24825]
  isopentenyl diphosphate + 2 oxidized [2Fe-2S]-[ferredoxin] + H2O = (2E)-4-hydroxy-3-methylbut-2-enyl diphosphate + 2 reduced [2Fe-2S]-[ferredoxin] + 2 H(+) [RHEA:24488]

Pathway: isopentenyl diphosphate biosynthesis via DXP pathway (isoprenoid biosynthesis) in Halarcobacter ebronensis.
